Organism: Sorghum bicolor
Source: SorghumCyc 1.0.1 (computationally predicted pathway/genome database)

Reaction steps:
1. 2 ATP + L-glutamine + CO2 + 2 H2O => L-glutamate + 2 ADP + phosphate + carbamoyl-phosphate (EC 6.3.5.5)
   enzyme: carbamoyl-phosphate synthase, encoded by Sb10g023440.1 (SB10G023440.1), Sb07g024245.1 (SB07G024245.1), Sb07g009450.1 (SB07G009450.1), Sb06g023090.2 (SB06G023090.2), Sb06g023090.1 (SB06G023090.1), Sb05g024780.1 (SB05G024780.1), Sb05g023460.1 (SB05G023460.1), Sb03g043450.1 (SB03G043450.1), Sb03g025240.2 (SB03G025240.2), Sb03g025240.1 (SB03G025240.1), Sb03g004420.1 (SB03G004420.1), Sb03g002860.1 (SB03G002860.1), Sb02g009590.1 (SB02G009590.1), Sb02g005950.2 (SB02G005950.2), Sb02g005950.1 (SB02G005950.1), Sb02g004210.1 (SB02G004210.1), Sb02g004200.1 (SB02G004200.1), Sb01g037410.1 (SB01G037410.1), Sb01g010590.1 (SB01G010590.1), Sb01g005420.1 (SB01G005420.1), Sb01g004540.2 (SB01G004540.2), Sb01g004540.1 (SB01G004540.1)
   enzyme: carbamoyl-phosphate synthase (glutamine-hydrolyzing), encoded by Sb04g030390.1 (SB04G030390.1), Sb04g030380.1 (SB04G030380.1), Sb03g011000.1 (SB03G011000.1)
2. L-aspartate + carbamoyl-phosphate => N-carbamoyl-L-aspartate + phosphate (EC 2.1.3.2)
   enzyme: unnamed (annotated "PYRIMSYN-PWY"), encoded by Sb01g043780.1 (SB01G043780.1)
   enzyme: aspartate carbamoyltransferase 1, chloroplast precursor, putative, expressed, encoded by Sb07g008570.1 (SB07G008570.1), Sb07g008570.2 (SB07G008570.2)
   enzyme: ornithine carbamoyltransferase, chloroplast precursor, putative, expressed, encoded by Sb04g030600.1 (SB04G030600.1)
3. N-carbamoyl-L-aspartate => dihydroorotate + H2O (EC 3.5.2.3)
   enzyme: dihydroorotase, mitochondrial precursor, putative, expressed, encoded by Sb03g034450.1 (SB03G034450.1), Sb06g026683.1 (SB06G026683.1)
4. O2 + dihydroorotate => H2O2 + orotate (EC 1.3.3.1)
   enzyme: ferredoxin-dependent glutamate synthase, chloroplast precursor, putative, expressed, encoded by Sb03g031310.1 (SB03G031310.1), Sb02g041740.1 (SB02G041740.1), Sb09g027910.1 (SB09G027910.1), Sb06g032850.1 (SB06G032850.1), Sb04g028610.1 (SB04G028610.1)
   enzyme: dihydroorotate oxidase, encoded by Sb10g029830.1 (SB10G029830.1), Sb06g029000.1 (SB06G029000.1), Sb06g028990.1 (SB06G028990.1), Sb02g039250.1 (SB02G039250.1), Sb02g039240.1 (SB02G039240.1), Sb02g003120.3 (SB02G003120.3), Sb02g003120.2 (SB02G003120.2), Sb02g003120.1 (SB02G003120.1), Sb01g005960.1 (SB01G005960.1)
5. 5-phosphoribosyl 1-pyrophosphate + orotate => orotidine-5'-phosphate + diphosphate (EC 2.4.2.10)
   enzyme: uridine 5-monophosphate synthase, putative, expressed, encoded by Sb03g045930.1 (SB03G045930.1), Sb03g045940.1 (SB03G045940.1)
   enzyme: orotate phosphoribosyltransferase, encoded by Sb10g024310.1 (SB10G024310.1), Sb08g019790.1 (SB08G019790.1), Sb06g021810.1 (SB06G021810.1), Sb04g025930.1 (SB04G025930.1), Sb04g002280.1 (SB04G002280.1), Sb01g050690.1 (SB01G050690.1)
   enzyme: unnamed (annotated "PYRIMSYN-PWY"), encoded by Sb07g024275.1 (SB07G024275.1), Sb01g031695.1 (SB01G031695.1), Sb06g011762.1 (SB06G011762.1)
6. orotidine-5'-phosphate => CO2 + UMP (EC 4.1.1.23)
   enzyme: uridine 5-monophosphate synthase, putative, expressed, encoded by Sb03g045930.1 (SB03G045930.1), Sb03g045940.1 (SB03G045940.1)
   enzyme: orotidine-5'-phosphate decarboxylase, encoded by Sb02g029250.1 (SB02G029250.1), Sb01g045920.3 (SB01G045920.3), Sb01g045920.2 (SB01G045920.2), Sb01g045920.1 (SB01G045920.1)
   enzyme: unnamed (annotated "PYRIMSYN-PWY"), encoded by Sb07g024275.1 (SB07G024275.1), Sb01g031695.1 (SB01G031695.1), Sb06g011762.1 (SB06G011762.1)
7. ATP + UMP => ADP + UDP (EC 2.7.4.-)
   enzyme: uridylate kinase, encoded by Sb10g000910.1 (SB10G000910.1), Sb07g028830.1 (SB07G028830.1), Sb06g015280.1 (SB06G015280.1), Sb06g000495.1 (SB06G000495.1), Sb04g034900.1 (SB04G034900.1), Sb03g046940.1 (SB03G046940.1)
8. UDP + ATP => UTP + ADP (EC 2.7.4.6)
   enzyme: nucleoside diphosphate kinase 4, chloroplast precursor, putative, expressed, encoded by Sb02g033710.1 (SB02G033710.1), Sb01g028830.1 (SB01G028830.1), Sb09g030840.1 (SB09G030840.1), Sb09g030860.1 (SB09G030860.1), Sb09g030860.2 (SB09G030860.2)
   enzyme: nucleoside diphosphate kinase 2, chloroplast precursor, putative, expressed, encoded by Sb08g017600.1 (SB08G017600.1)
   enzyme: nucleoside diphosphate kinase, putative, expressed, encoded by Sb04g023350.1 (SB04G023350.1)
9. ATP + UTP + L-glutamine + H2O => ADP + phosphate + CTP + L-glutamate (EC 6.3.4.2)
   enzyme: CTP synthase, putative, encoded by Sb03g027960.1 (SB03G027960.1), Sb03g029790.1 (SB03G029790.1), Sb03g029790.2 (SB03G029790.2), Sb03g029790.3 (SB03G029790.3), Sb09g029130.1 (SB09G029130.1), Sb08g017830.1 (SB08G017830.1), Sb06g026910.1 (SB06G026910.1), Sb03g001705.1 (SB03G001705.1)
10. CTP + ADP => CDP + ATP (EC 2.7.4.6)
   no enzyme is linked to this step in the database

Genes (81): Sb10g023440.1, Sb07g024245.1, Sb07g009450.1, Sb06g023090.2, Sb06g023090.1, Sb05g024780.1, Sb05g023460.1, Sb04g030390.1, Sb04g030380.1, Sb03g043450.1, Sb03g025240.2, Sb03g025240.1, Sb03g011000.1, Sb03g004420.1, Sb03g002860.1, Sb02g009590.1, Sb02g005950.2, Sb02g005950.1, Sb02g004210.1, Sb02g004200.1, Sb01g037410.1, Sb01g010590.1, Sb01g005420.1, Sb01g004540.2, Sb01g004540.1, Sb01g043780.1, Sb07g008570.1, Sb07g008570.2, Sb04g030600.1, Sb03g034450.1, Sb06g026683.1, Sb03g031310.1, Sb02g041740.1, Sb10g029830.1, Sb06g029000.1, Sb06g028990.1, Sb02g039250.1, Sb02g039240.1, Sb02g003120.3, Sb02g003120.2, Sb02g003120.1, Sb01g005960.1, Sb09g027910.1, Sb06g032850.1, Sb04g028610.1, Sb03g045930.1, Sb03g045940.1, Sb10g024310.1, Sb08g019790.1, Sb06g021810.1, Sb04g025930.1, Sb04g002280.1, Sb01g050690.1, Sb07g024275.1, Sb01g031695.1, Sb06g011762.1, Sb02g029250.1, Sb01g045920.3, Sb01g045920.2, Sb01g045920.1, Sb10g000910.1, Sb07g028830.1, Sb06g015280.1, Sb06g000495.1, Sb04g034900.1, Sb03g046940.1, Sb02g033710.1, Sb01g028830.1, Sb09g030840.1, Sb09g030860.1, Sb09g030860.2, Sb08g017600.1, Sb04g023350.1, Sb03g027960.1, Sb03g029790.1, Sb03g029790.2, Sb03g029790.3, Sb09g029130.1, Sb08g017830.1, Sb06g026910.1, Sb03g001705.1

Pathway name: de novo biosynthesis of pyrimidine ribonucleotides

Identifier: PWY0-162
Synonyms: pyrimidine biosynthesis
Pathway class: Pyrimidine Nucleotide Biosynthesis
Expected taxonomic range: Metazoa; Fungi; Bacteria
Evidence: computational
